One subsystem of EMBL GEMs Tessaracoccus flavus RP1T, a genome-scale metabolic model of Tessaracoccus flavus RP1T: 15 reactions and 11 genes.
The model file names no subsystems; reactions are grouped by the subsystem or pathway that their identifiers have in BiGG, VMH, KEGG or MetaCyc, so a group may be only a fragment of its pathway.

1. Acetolactate synthase, EC 2.2.1.6
   H+ + 2 Pyruvate => (S)-2-Acetolactate + CO2  (cytosol)
   Genes: WP_077342120.1 and WP_077342122.1

2. Ketol-acid reductoisomerase (2,3-dihydroxy-3-methylbutanoate), EC 1.1.1.86
   (R)-2,3-Dihydroxy-3-methylbutanoate + NADP+ <=> (S)-2-Acetolactate + H+ + NADPH  (cytosol)
   Genes: WP_077342118.1

3. Dihydroxy-acid dehydratase (2,3-dihydroxy-3-methylbutanoate), EC 4.2.1.9
   (R)-2,3-Dihydroxy-3-methylbutanoate => 3-Methyl-2-oxobutanoate + H2O  (cytosol)
   Genes: WP_077341834.1

4. 2-isopropylmalate synthase, EC 2.3.3.13
   3-Methyl-2-oxobutanoate + Acetyl-CoA + H2O => 3-Carboxy-3-hydroxy-4-methylpentanoate + CoA + H+  (cytosol)
   Genes: WP_077341227.1 or WP_077342114.1

5. 2-isopropylmalate hydratase, EC 4.2.1.33
   2-Isopropylmaleate + H2O <=> 3-Carboxy-3-hydroxy-4-methylpentanoate  (cytosol)
   Genes: WP_077342102.1 and WP_077342104.1

6. Valine transaminase, EC 2.6.1.6
   2-Oxoglutarate + L-Valine <=> 3-Methyl-2-oxobutanoate + L-Glutamate  (cytosol)
   Genes: WP_077341441.1

7. Isoleucine transaminase, EC 2.6.1.42
   2-Oxoglutarate + L-Isoleucine <=> (S)-3-Methyl-2-oxopentanoate + L-Glutamate  (cytosol)
   Genes: WP_077341441.1

8. Leucine transaminase, EC 2.6.1.67
   2-Oxoglutarate + L-Leucine <=> 4-Methyl-2-oxopentanoate + L-Glutamate  (cytosol)
   Genes: WP_077341441.1

9. 3-isopropylmalate dehydrogenase, EC 1.1.1.85
   3-Carboxy-2-hydroxy-4-methylpentanoate + NAD+ => 3-Carboxy-4-methyl-2-oxopentanoate + H+ + NADH  (cytosol)
   Genes: WP_077342116.1

10. 2-Oxo-4-methyl-3-carboxypentanoate decarboxylation, EC 1.1.1.85
   3-Carboxy-4-methyl-2-oxopentanoate + H+ => 4-Methyl-2-oxopentanoate + CO2  (cytosol)
   Genes: none (spontaneous)

11. 3-isopropylmalate dehydratase, EC 4.2.1.33
   3-Carboxy-2-hydroxy-4-methylpentanoate <=> 2-Isopropylmaleate + H2O  (cytosol)
   Genes: WP_077342102.1 and WP_077342104.1

12. L-threonine deaminase, EC 4.3.1.19
   L-Threonine => 2-Oxobutanoate + Ammonium  (cytosol)
   Genes: WP_077342972.1

13. 2-aceto-2-hydroxybutanoate synthase, EC 2.2.1.6
   2-Oxobutanoate + H+ + Pyruvate => (S)-2-Aceto-2-hydroxybutanoate + CO2  (cytosol)

14. Ketol-acid reductoisomerase (2-Acetolactate), EC 1.1.1.86
   (S)-2-Aceto-2-hydroxybutanoate + H+ + NADPH <=> (R)-2,3-Dihydroxy-3-methylpentanoate + NADP+  (cytosol)
   Genes: WP_077342118.1

15. Dihydroxy-acid dehydratase (2,3-dihydroxy-3-methylpentanoate), EC 4.2.1.9
   (R)-2,3-Dihydroxy-3-methylpentanoate => (S)-3-Methyl-2-oxopentanoate + H2O  (cytosol)
   Genes: WP_077341834.1

Subsystem: Valine, leucine, and isoleucine metabolism